# Chlorocyclohexane and chlorobenzene degradation - Bacillus nitratireducens
KEGG pathway bnt00361
Organism: Bacillus nitratireducens (Prokaryotes > Bacteria > Bacilli > Bacillus)
Derived from the reference map by orthology, which does not show that the pathway is active here.
Class: Metabolism > Xenobiotics biodegradation and metabolism

Reactions
  Chloroacetic acid => Glycolate. Chloroacetic acid + H2O <=> Glycolate + Hydrochloric acid (R05287, EC 3.8.1.2). Catalysed by 2-haloacid dehalogenase: GSN03_15900, GSN03_25910.
  4-Chlorocatechol => 5-Chloro-2-hydroxymuconic semialdehyde. 4-Chlorocatechol + Oxygen <=> 5-Chloro-2-hydroxymuconic semialdehyde (R05406, EC 1.13.11.2). Catalysed by catechol 2,3-dioxygenase: GSN03_16700, GSN03_20740.
